MapMan bin: Chromatin organisation > post-translational histone modification > PRC1 bifunctional histone ubiquitination and methylation reader complex > associated factors
Species: Solanum lycopersicum
Database: MapMan bin assignment (PLAZA 5.0)
Identifier: 12.3.6.2
Parent bin: Chromatin organisation > post-translational histone modification > PRC1 bifunctional histone ubiquitination and methylation reader complex
Child terms with annotated genes: Chromatin organisation > post-translational histone modification > PRC1 bifunctional histone ubiquitination and methylation reader complex > associated factors > methylation reader (SHL/EBS) (4); Chromatin organisation > post-translational histone modification > PRC1 bifunctional histone ubiquitination and methylation reader complex > associated factors > methylation reader (Alfin) (11); Chromatin organisation > post-translational histone modification > PRC1 bifunctional histone ubiquitination and methylation reader complex > associated factors > regulatory protein (VAL) (3)

Chromatin organisation > post-translational histone modification > PRC1 bifunctional histone ubiquitination and methylation reader complex > associated factors > methylation reader (SHL/EBS) (4):
- LOC101247139 (chromatin remodeling protein EBS-like)
- LOC101264075 (chromatin remodeling protein EBS)
- LOC101253288 (chromatin remodeling protein EBS)
- LOC101253352 (chromatin remodeling protein EBS)

Chromatin organisation > post-translational histone modification > PRC1 bifunctional histone ubiquitination and methylation reader complex > associated factors > methylation reader (Alfin) (11):
fin1, LOC101248114, LOC101249220, LOC101250743, LOC101251316, LOC101259267, LOC101260216, LOC101262577, LOC543925, Solyc05g032770.4, Solyc12g096040.3

Chromatin organisation > post-translational histone modification > PRC1 bifunctional histone ubiquitination and methylation reader complex > associated factors > regulatory protein (VAL) (3):
- LOC101256546 (B3 domain-containing protein Os07g0563300)
- LOC101245071 (B3 domain-containing transcription repressor VAL1-like)
- Solyc10g075030.3
